octaprenyl diphosphate biosynthesis

Organism: Camptotheca acuminata
Source: CacuminataCyc enzyme list, placed on PMN pathways by enzyme name (computationally predicted pathway/genome database)

Reactions in order:
1. (2E,6E)-farnesyl diphosphate + 5 3-methylbut-3-en-1-yl diphosphate => all-trans-octaprenyl diphosphate + 5 diphosphate (EC 2.5.1.90; RXN-8992)
   enzyme: all-trans-octaprenyl-diphosphate synthase, encoded by CACGENE10829, CACGENE13170

Genes (2): CACGENE10829, CACGENE13170

Identifier: PWY-5783
Pathway class: All-trans Polyprenyl Diphosphate Biosynthesis
Linked pathways: all-trans-octaprenyl diphosphate -> demethylmenaquinol-8 biosynthesis I; (2E,6E)-farnesyl diphosphate -> trans, trans-farnesyl diphosphate biosynthesis; all-trans-octaprenyl diphosphate -> demethylmenaquinol-8 biosynthesis I -> ubiquinol-8 biosynthesis (early decarboxylation)
Evidence in the reference record: experimental

Summary (from the reference record of this pathway):
In this pathway multiple units of isopentenyl diphosphate (IPP) undergo a series of polymerizations to form a polyisoprenoid chain.

The sequential addition of isoprenyl units to (2E,6E)-farnesyl diphosphate is performed by polyprenyl diphosphate synthase enzymes such as the Escherichia coli enzyme octaprenyl diphosphate synthase.

Additional isoprenoid units are added to a maximal length that is determined by the specific enzyme. Most organisms generate polyprenyl chains of predominantly one length. Once completed, the polyprenyl chain is incorporated into other molecules, such as quinones. The enzyme that attaches the polyprenyl chain to the quinone precursor molecule does not have a preference towards a particular length. Thus, the length of the polyprenyl chain in the mature quinone molecule is determined by the predominant polyprenyl diphosphate synthase enzyme of the organism.

In most organisms there is one type of a predominant quinone, with a specific polyprenyl chain length. However, most organisms also have minor amounts of quinones with a different polyprenyl chain length. Quinones containing chains of 8 prenyl units are found in all kingdoms of life. They are particularly common among the Archaea (in the form of menaquinone-8) and the Enterobacteriaceae. For a review detailing the distribution of polyprenyl chain length in different bacteria, see [PMID 7022156].

In Escherichia coli K-12 the initial addition of two isoprenyl units to form (2E,6E)-farnesyl diphosphate is catalyzed by geranyl diphosphate synthase / farnesyl diphosphate synthase, encoded by ispA. Additional isoprenoid units are added sequentially to a maximal length of 8 units by octaprenyl diphosphate synthase, encoded by ispB.
